Exchange/demand reaction in Anaerotignum propionicum DSM 1682
Subsystem of AGORA2 Anaerotignum propionicum DSM 1682, a genome-scale metabolic model of Anaerotignum propionicum DSM 1682, version 2.01. It holds 100 reactions and 102 genes.

1. Demand for ATP, Cytosolic
   ATP + H2O → ADP + H+ + phosphate  (cytosol)

2. DNA replication
   → DNA replication  (cytosol)
   Genes: (CPRO_RS11615 or CPRO_RS07565) and CPRO_RS00035 and CPRO_RS00015 and CPRO_RS00030 and (CPRO_RS11140 or CPRO_RS11145) and CPRO_RS13125 and (CPRO_RS03490 or CPRO_RS00290) and CPRO_RS00380 and unknown gene and CPRO_RS04690 and CPRO_RS07615 and CPRO_RS14185 and unknown gene and CPRO_RS12365 and CPRO_RS04695 and CPRO_RS00005 and (CPRO_RS05860 or CPRO_RS08940) and CPRO_RS05865 and CPRO_RS10715 and CPRO_RS00680 and unknown gene and CPRO_RS12370 and unknown gene

3. Protein biosynthesis
   → Protein biosynthesis  (cytosol)
   Genes: CPRO_RS03265 and CPRO_RS02820 and CPRO_RS02645 and CPRO_RS02175 and CPRO_RS02675 and CPRO_RS14100 and CPRO_RS02680 and CPRO_RS03640 and CPRO_RS02785 and CPRO_RS07275 and CPRO_RS02665 and CPRO_RS02730 and unknown genes and CPRO_RS04480 and CPRO_RS07610 and CPRO_RS02655 and CPRO_RS02120 and CPRO_RS01210 and unknown gene and CPRO_RS11565 and CPRO_RS12705 and unknown gene and CPRO_RS12095 and CPRO_RS12675 and CPRO_RS02670 and CPRO_RS07395 and CPRO_RS02640 and CPRO_RS12240 and CPRO_RS02825 and CPRO_RS03295 and CPRO_RS07400 and CPRO_RS01995 and CPRO_RS01330 and CPRO_RS13390 and CPRO_RS02770 and unknown gene and CPRO_RS14505 and CPRO_RS02760 and CPRO_RS02705 and CPRO_RS00285 and CPRO_RS02700 and CPRO_RS02650 and CPRO_RS02005 and CPRO_RS02685 and CPRO_RS02720 and unknown gene and CPRO_RS07535 and CPRO_RS02635 and CPRO_RS12840 and CPRO_RS10930 and CPRO_RS12635 and unknown gene and CPRO_RS12685 and CPRO_RS00830 and CPRO_RS11130 and CPRO_RS12630 and CPRO_RS00190 and CPRO_RS02710 and CPRO_RS12680 and CPRO_RS02695 and CPRO_RS02630 and CPRO_RS07260 and unknown genes and CPRO_RS05835 and CPRO_RS02725 and CPRO_RS07270 and CPRO_RS02690 and CPRO_RS14755 and CPRO_RS02660 and CPRO_RS00570 and CPRO_RS09935 and CPRO_RS00085 and CPRO_RS02715 and CPRO_RS02765 and CPRO_RS00295

4. RNA transcription
   → RNA transcription  (cytosol)
   Genes: unknown gene and CPRO_RS12660 and CPRO_RS11525 and CPRO_RS00980 and unknown gene and CPRO_RS13090 and CPRO_RS13085 and CPRO_RS14750 and CPRO_RS02780 and CPRO_RS09920 and CPRO_RS12655 and CPRO_RS12285 and CPRO_RS00685

Boundary reactions, cytosol, leaves the system: 4-Hydroxy-benzyl alcohol; 5-deoxyribose; Biotin.

Boundary reactions, cytosol, both ways: 4,5-dihydroxy-2,3-pentanedione; Produced biomass; Peptidoglycan polymer (n-1 subunits).

Boundary reactions, extracellular space, both ways: 1,2-Diacyl-sn-glycerol (dioctadecanoyl, n-C18:0); meso-2,6-Diaminoheptanedioate; 4-hydroxybenzoate; L-cysteate(1-); Acetate; Acetaldehyde; L-alanine; Allantoin; L-arabinose; L-arginine; L-aspartate; (R)-3-hydroxybutyrate; Biotin; Butyrate; butanesulfonate; benzoate; Benzamide; calcium(2+); Cadmium; L-cysteinylglycine; Chloride; Carbon dioxide; Co2+; chromate; cytosine; Cu2+; 2-deoxy-D-ribose; ethanesulfonate; Ethanol; Fe2+; Fe3+; Folate; Formate; Fumarate; L-glutamine; glycine betaine; Oxidized glutathione; proton; Water; hexanesulfonate; Hg2+; L-histidine; Hypoxanthine; L-isoleucine; Isethionic acid; Isobutyrate, 2-Methylpropanoate; Isocaproate; Isovalerate, 3-Methylbutanoate; potassium; D-lactate; L-leucine; L-lysine; D-Methionine; L-methionine; L-methionine-R-sulfoxide; L-Methionine Sulfoxide; magnesium; Mn2+; 3-(n-Morpholino)Propanesulfonic Acid; Menaquinone 7; methanesulfonate; Sodium; Ammonium; Nitrate; O2; octadecanoate (n-C18:0); Ornithine; Lead; Protoheme; hydrogenphosphate; (R)-Pantothenate; Propionate; L-proline; Putrescine; D-ribose; Riboflavin; L-serine; Siroheme; sulfate; Spermidine; Succinate; sulfoacetate; Taurine; Thiamin; L-threonine; L-tryptophan; L-tyrosine; uracil; L-valine; Zinc.